Target: Eftud2
Organism: Mus musculus (translated from human by orthology)
Evidence: text mining, prediction, high-throughput screens or automatic expansion of pathway diagrams; not curated as such by hand
Identifier: O08810
Protein name: 116 kDa U5 small nuclear ribonucleoprotein component

Text-mined or predicted regulation:
- Phosphorylation at Thr85 by Prkdc [KEA; PMID 17570479]